Organism: Solanum lycopersicum
Source: MapMan bin assignment (MapMan store resource 539)

Genes assigned to this bin (2):
- LOC101250049 (pentatricopeptide repeat-containing protein ELI1, chloroplastic)
- Solyc03g111210

MapMan bin: RNA processing > organelle machinery > RNA modification > C-to-U RNA editing > PPR-type RNA editing factor activities > RNA editing factor (ELI1)
Identifier: 16.6.2.2.4.47
Parent bin: RNA processing > organelle machinery > RNA modification > C-to-U RNA editing > PPR-type RNA editing factor activities
